Organism: Malus domestica
Source: MapMan bin assignment (PLAZA 5.0)

Genes assigned to this bin (3):
- MD10G1218600
- MD10G1218800
- MD05G1240600

MapMan bin: Protein translocation > nucleus > nucleocytoplasmic transport > nuclear pore complex (NPC) > nuclear basket > nucleoporin (NUA)
Identifier: 23.5.1.1.5.2
Parent bin: Protein translocation > nucleus > nucleocytoplasmic transport > nuclear pore complex (NPC) > nuclear basket
